Downstream signaling of activated FGFR4

Organism: Sus scrofa
Source: Reactome R-SSC-5654716

Inferred computationally, by protein orthology, from the curated human pathway; names of forms and residue numbers follow that pathway's proteins.

References, PMID: 10377388, 15863030, 8752212, 15863038

Part of: Signaling by FGFR4
Sub-pathways:
- Phospholipase C-mediated cascade; FGFR4
- PI-3K cascade:FGFR4
- FRS-mediated FGFR4 signaling
- SHC-mediated cascade:FGFR4

Participating genes (sub-pathways included) (27): A0A5K1UB41, FGF1, FGF16, FGF17, FGF18, FGF19, FGF2, FGF20, FGF23, FGF4, FGF6, FGF8, FGF9, FGFR4, FRS2, FRS3, GAB1, GRB2, HRAS, KLB, KRAS, NRAS, PIK3R1, PLCG1, PTPN11, SHC1, SOS1